4-aminobutanoate degradation in Corythaeola cristata

Class: Amino-acid degradation. Proteins placed by automatic annotation (unreviewed entries).

Member: succinate-semialdehyde dehydrogenase (NAD(+)) (EC 1.2.1.24); succinate-semialdehyde dehydrogenase [NAD(P)(+)] (EC 1.2.1.16). Genes: Aldh5a1_0 (CORCRI_R00855, A0A851LK30)
  succinate semialdehyde + NAD(+) + H2O = succinate + NADH + 2 H(+) [RHEA:13217]
